AGORA2 Cryocola sp 340MFSha3 1: Fatty acid oxidation
Organism: Cryocola sp 340MFSha3 1
8 reactions and 7 genes.

1. acetyl-CoA C-acyltransferase (butanoyl-CoA) (r), EC 2.3.1.16
   Acetyl-CoA + Butanoyl-CoA ⇌ 3-Oxohexanoyl-CoA + Coenzyme A  (cytosol)
   Genes: (H284_RS0118810 or H284_RS0105765 or H284_RS0109555 or H284_RS0116275) or (H284_RS0105765 or H284_RS0109555 or H284_RS0116275)

2. acetyl-CoA C-acyltransferase (hexanoyl-CoA) (r), EC 2.3.1.16
   Acetyl-CoA + Hexanoyl-CoA (n-C6:0CoA) ⇌ 3-Oxooctanoyl-CoA + Coenzyme A  (cytosol)
   Genes: H284_RS0109555 or H284_RS0105765 or H284_RS0118810 or H284_RS0116275

3. acetyl-CoA C-acyltransferase (octanoyl-CoA) (r), EC 2.3.1.16
   Acetyl-CoA + Octanoyl-CoA (n-C8:0CoA) ⇌ 3-Oxodecanoyl-CoA + Coenzyme A  (cytosol)
   Genes: H284_RS0116275 or H284_RS0118810 or H284_RS0105765 or H284_RS0109555

4. acetyl-CoA C-acyltransferase (decanoyl-CoA) (r), EC 2.3.1.16
   Acetyl-CoA + Decanoyl-CoA (n-C10:0CoA) ⇌ 3-Oxododecanoyl-CoA + Coenzyme A  (cytosol)
   Genes: H284_RS0116275 or H284_RS0118810 or H284_RS0105765 or H284_RS0109555

5. acetyl-CoA C-acyltransferase (dodecanoyl-CoA) (r), EC 2.3.1.16
   Acetyl-CoA + Dodecanoyl-CoA (n-C12:0CoA) ⇌ 3-Oxotetradecanoyl-CoA + Coenzyme A  (cytosol)
   Genes: H284_RS0116275 or H284_RS0118810 or H284_RS0105765 or H284_RS0109555

6. acetyl-CoA C-acyltransferase (tetradecanoyl-CoA) (r), EC 2.3.1.16
   Acetyl-CoA + Tetradecanoyl-CoA (n-C14:0CoA) ⇌ 3-oxopalmitoyl-CoA(4-) + Coenzyme A  (cytosol)
   Genes: H284_RS0116275 or H284_RS0118810 or H284_RS0105765 or H284_RS0109555

7. Acetyl Coenzyme A Acp Transacylase, EC 2.3.1.38
   acyl carrier protein + Acetyl-CoA ⇌ Acetyl-ACP + Coenzyme A  (cytosol)
   Genes: H284_RS0100680 and H284_RS0100670

8. Malonyl Coenzyme A-Acp Transacylase, EC 2.3.1.85
   acyl carrier protein + Malonyl-CoA ⇌ Coenzyme A + Malonyl-[acyl-carrier protein]  (cytosol)
   Genes: H284_RS0100665

Genes: H284_RS0118810, H284_RS0105765, H284_RS0109555, H284_RS0116275, H284_RS0100680, H284_RS0100670, H284_RS0100665